EMBL GEMs Pseudonocardia ammonioxydans CGMCC 4 1877: Pyrimidine metabolism
Organism: Pseudonocardia ammonioxydans CGMCC 4 1877
4 reactions and 2 genes.
The model file names no subsystems; reactions are grouped by the subsystem or pathway that their identifiers have in BiGG, VMH, KEGG or MetaCyc, so a group may be only a fragment of its pathway.

1. DCTP deaminase (DCTPD2), EC 3.5.4.13
   CTP + H+ + H2O → Ammonium + UTP  (cytosol)
   Genes: WP_093341661.1

2. Pyrimidine-nucleoside phosphorylase (cytosine) (PYNP1), EC 2.4.2.2
   Cytosine + Alpha-D-Ribose 1-phosphate → Cytidine + Phosphate  (cytosol)

3. ITP:cytidine 5'-phosphotransferase (ITCY), EC 2.7.1.48
   Cytidine + ITP → CMP + H+ + IDP  (cytosol)
   Genes: WP_093336643.1

4. Uridine kinase (ITP:Uridine) (URIK3), EC 2.7.1.48
   ITP + Uridine → H+ + IDP + UMP  (cytosol)
   Genes: WP_093336643.1

Genes: WP_093341661.1, WP_093336643.1